L-proline degradation into L-glutamate in Sistotremastrum suecicum HHB10207 ss-3

Class: Amino-acid degradation. Proteins placed by automatic annotation (unreviewed entries).

Sub-pathway: L-glutamate from L-proline
Step 2 of 2: L-glutamate gamma-semialdehyde dehydrogenase (EC 1.2.1.88). Genes: SISSUDRAFT_992021 (A0A165ZHP2)
  L-glutamate 5-semialdehyde + NAD(+) + H2O = L-glutamate + NADH + 2 H(+) [RHEA:30235]
